Selenocysteinyl-tRNA(Sec) biosynthesis in Haloechinothrix alba

Class: Aminoacyl-tRNA biosynthesis. Proteins placed by automatic annotation (unreviewed entries).

Sub-pathway: L-seryl-tRNA(Sec) from L-serine and tRNA(Sec)
Step 1 of 1: serine--tRNA ligase (EC 6.1.1.11). Genes: serS (SAMN06265360_101282, A0A238V3A6)
  tRNA(Sec) + L-serine + ATP = L-seryl-tRNA(Sec) + AMP + diphosphate + H(+) [RHEA:42580]
  tRNA(Ser) + L-serine + ATP = L-seryl-tRNA(Ser) + AMP + diphosphate + H(+) [RHEA:12292]
